A KEGG organism pathway
Organism: Saltatorellus ferox Poly30
Derived from the reference map by orthology, which does not show that the pathway is active here.
Only part of this genome's gene assignments is listed here.

## Reactions
  L-Methionine => S-Adenosyl-L-methionine. Orthophosphate + Diphosphate + S-Adenosyl-L-methionine <=> ATP + L-Methionine + H2O (R00177, EC 2.5.1.6). Catalysed by S-adenosylmethionine synthetase: metK (Poly30_25990).

The pathway described above: One carbon pool by folate - Saltatorellus ferox Poly30
KEGG pathway sfeo00670
Class: Metabolism > Metabolism of cofactors and vitamins
